One subsystem of Gut microbiome atlas model msp_0587, a genome-scale metabolic model of unclassified Fusobacterium (metagenomic species pangenome msp_0587): 14 reactions.
The model file names no subsystems; reactions are grouped by the subsystem or pathway that their identifiers have in BiGG, VMH, KEGG or MetaCyc, so a group may be only a fragment of its pathway.

- H2O + Phosphoenolpyruvate + D-Arabinose5-phosphate -> Phosphate + H+ + 3-Deoxy-D-manno-octulosonate8-phosphate in the cytosol. 2-Dehydro-3-deoxy-D-octonate-8-phosphate (EC 2.5.1.55, 4.1.2.16), no gene assigned.
- H2O + 3-Deoxy-D-manno-octulosonate8-phosphate -> Phosphate + H+ + KDO in the cytosol. 3-Deoxy-D-manno-octulosonate-8-phosphate 8-phosphohydrolase (EC 3.1.3.45), no gene assigned.
- ATP + D-Glycero-D-manno-heptose7-phosphate -> ADP + D-Glycero-D-manno-heptose1-7-bisphosphate in the cytosol. D-glycero-D-manno-heptose 7-phosphate kinase (EC 2.7.-.-, 2.7.1.-), no gene assigned.
- H2O + D-Glycero-D-manno-heptose1-7-bisphosphate -> Phosphate + H+ + D-Glycero-D-manno-heptose1-phosphate in the cytosol. D-glycero-D-manno-heptose 1,7-bisphosphate phosphatase (EC 3.1.-.-), no gene assigned.
- ATP + D-Glycero-D-manno-heptose1-phosphate <-> PPi + ADP-D-glycero-D-manno-heptose in the cytosol. D-glycero-D-manno-hepose 1-phosphate adenyltransferase (EC 2.7.-.-, 2.7.7.-), no gene assigned.
- ADP-D-glycero-D-manno-heptose <-> ADP-L-glycero-D-manno-heptose in the cytosol. ADP-D-glycero-D-manno-heptose 6-epimerase (EC 5.1.3.20), no gene assigned.
- UDP-N-acetylglucosamine + HMA -> UDP-3-O-(beta-hydroxymyristoyl)-N-acetylglucosamine + ACP in the cytosol. (R)-3-Hydroxytetradecanoly-[acyl-carrier-protein]:UDP-N-acetyl- (EC 2.3.1.129), no gene assigned.
- H2O + UDP-3-O-(beta-hydroxymyristoyl)-N-acetylglucosamine -> Acetate + UDP-3-O-(beta-hydroxymyristoyl)-D-glucosamine in the cytosol. UDP-3-O-acetylglucosamine deacetylase (EC 3.5.1.-), no gene assigned.
- UDP-3-O-(beta-hydroxymyristoyl)-D-glucosamine + HMA -> H+ + UDP-2,3-bis(3-hydroxytetradecanoyl)glucosamine + ACP in the cytosol. UDP-3-O-(3-hydroxymyristoyl)glucosamine acyltransferase (EC 2.3.1.-), no gene assigned.
- UDP-2,3-bis(3-hydroxytetradecanoyl)glucosamine + Lipid X <-> UDP + Lipid A disaccharide in the cytosol. UDP-2,3-bis(3-hydroxytetradecanoyl)-beta-D-glucosamine:2,3-bis-(3- (EC 2.4.1.182), no gene assigned.
- ATP + Lipid A disaccharide -> ADP + Lipid IV(A) in the cytosol. ATP:2,3,2',3'-tetrakis(3-hydroxytetradecanoyl)-D-glucosaminyl-beta- (EC 2.7.1.130), no gene assigned.
- CMP-KDO + Lipid IV(A) <-> CMP + KDO-lipid IV(A) in the cytosol. 3-deoxy-D-manno-octulosonic acid transferase (EC 2.-.-.-), no gene assigned.
- CMP-KDO + KDO-lipid IV(A) <-> CMP + kdo2-lipid iva in the cytosol. 3-deoxy-D-manno-octulosonic acid transferase (EC 2.-.-.-), no gene assigned.
- kdo2-lipid iva + Dodecanoyl-ACP -> Lauroyl-KDO2-lipid IV(A) + ACP in the cytosol. Endotoxin Synthesis (lauroyl transferase) (EC 2.3.1.-), no gene assigned.

Subsystem: Lipopolysaccharide biosynthesis